# Starch and sucrose metabolism - Fusobacterium periodonticum
KEGG pathway fpei00500
Organism: Fusobacterium periodonticum (Prokaryotes > Bacteria > Fusobacteriota > Fusobacterium)
The steps and any description are KEGG's general ones. This genome's genes are matched to them by orthology.
Class: Metabolism > Carbohydrate metabolism

## Glycogen biosynthesis, glucose-1P => glycogen/starch (module M00854, complete in this genome)
1) D-Glucose 1-phosphate => UDP-glucose. UTP + D-Glucose 1-phosphate <=> Diphosphate + UDP-glucose (R00289, EC 2.7.7.9). Catalysed by UTP--glucose-1-phosphate uridylyltransferase: galU (C4N17_03710).
2) UDP-glucose => Amylose. Reaction R00292. No gene is listed for this step.
3) From the substrate of step 1: D-Glucose 1-phosphate => ADP-glucose. ATP + D-Glucose 1-phosphate <=> Diphosphate + ADP-glucose (R00948, EC 2.7.7.27). Catalysed by glucose-1-phosphate adenylyltransferase: C4N17_02835, glgD (C4N17_02840).
4) ADP-glucose => Amylose. ADP-glucose + Amylose <=> ADP + Amylose (R02421, EC 2.4.1.21). Catalysed by starch synthase: C4N17_02845.
5) Amylose <=> Starch (R02110, EC 2.4.1.18). Catalysed by 1,4-alpha-glucan branching enzyme: C4N17_02830.

## Glycogen degradation, glycogen => glucose-6P (module M00855, partly present)
1) Starch => D-Glucose 1-phosphate. Starch + Orthophosphate <=> Amylose + D-Glucose 1-phosphate (R02111, EC 2.4.1.1). Catalysed by glycogen phosphorylase: C4N17_02825; 4-alpha-glucanotransferase: malQ (C4N17_02820).
2) D-Glucose 1-phosphate <=> D-Glucose 6-phosphate (R08639, EC 5.4.2.2). Catalysed by phosphoglucomutase: C4N17_05105.

## Further reactions
  Starch => Maltodextrin. Starch + n H2O <=> (n+1) Maltodextrin (R11261, EC 3.2.1.68). Catalysed by isoamylase: C4N17_00765.
  D-Glucose => D-Glucose 6-phosphate. ATP + D-Glucose <=> ADP + D-Glucose 6-phosphate (R00299, EC 2.7.1.2). Catalysed by glucokinase: C4N17_02575.
  D-Glucose 6-phosphate <=> D-Fructose 6-phosphate (R00771, EC 5.3.1.9). Catalysed by glucose-6-phosphate isomerase: C4N17_10825.
  alpha,alpha-Trehalose => alpha,alpha'-Trehalose 6-phosphate. alpha,alpha-Trehalose + Protein N(pi)-phospho-L-histidine <=> alpha,alpha'-Trehalose 6-phosphate + Protein histidine (R02780, EC 2.7.1.201). Catalysed by sugar PTS system EIIA component: C4N17_00035.
  Maltose => Maltose 6'-phosphate. Protein N(pi)-phospho-L-histidine + Maltose <=> Protein histidine + Maltose 6'-phosphate (R04111, EC 2.7.1.208). Catalysed by sugar PTS system EIIA component: C4N17_00035.
  Maltose => D-Glucose + Amylose. Amylose + n D-Glucose <=> n Maltose (R05196, EC 2.4.1.25). Catalysed by 4-alpha-glucanotransferase: malQ.

## Modules complete in this genome
  Glycogen biosynthesis, glucose-1P => glycogen/starch (M00854)
